A KEGG organism pathway
Organism: Candidatus Kaiserbacteria bacterium NC_groundwater_79_Ag_B-0.1um_58_26 (Prokaryotes > Bacteria > Bacteria incertae sedis > Bacteria candidate phyla)
Projected from a reference pathway through KEGG orthologs, so not all of it need apply to this organism.

[Reaction sequence 1 (genes listed for only part of it)]
Step 1: L-Methionine => S-Adenosyl-L-methionine. Orthophosphate + Diphosphate + S-Adenosyl-L-methionine <=> ATP + L-Methionine + H2O (R00177, EC 2.5.1.6). Catalysed by S-adenosylmethionine synthetase: metK (HYS26_02090).
Step 2: S-Adenosyl-L-methionine => S-Adenosyl-L-homocysteine. Reaction R04858. No gene is listed for this step.
Step 3: S-Adenosyl-L-homocysteine => L-Homocysteine. S-Adenosyl-L-homocysteine + H2O <=> Adenosine + L-Homocysteine (R00192, EC 3.13.2.1). Catalysed by adenosylhomocysteinase: HYS26_02830.
Step 4: L-Serine + L-Homocysteine => L-Cystathionine. Reaction R01290. No gene is listed for this step.

[Further reactions]
- L-Aspartate => 4-Phospho-L-aspartate. ATP + L-Aspartate <=> ADP + 4-Phospho-L-aspartate (R00480, EC 2.7.2.4). Catalysed by aspartate kinase: HYS26_03665.
- 4-Phospho-L-aspartate => L-Aspartate 4-semialdehyde. L-Aspartate 4-semialdehyde + Orthophosphate + NADP+ <=> 4-Phospho-L-aspartate + NADPH + H+ (R02291, EC 1.2.1.11). Catalysed by aspartate-semialdehyde dehydrogenase: asd (HYS26_03660).
- L-Serine <=> O-Acetyl-L-serine. L-Serine + Acetyl-CoA <=> O-Acetyl-L-serine + CoA (R00586, EC 2.3.1.30). Catalysed by serine O-acetyltransferase: HYS26_04645.
- 2-Oxobutanoate <=> (S)-2-Aminobutanoate. (S)-2-Aminobutanoate + 2-Oxoglutarate <=> 2-Oxobutanoate + L-Glutamate (R10991, EC 2.6.1.42). Catalysed by branched-chain amino acid aminotransferase: HYS26_03875.
- 3-Sulfino-L-alanine => 3-Sulfinylpyruvate. 3-Sulfino-L-alanine + 2-Oxoglutarate <=> 3-Sulfinylpyruvate + L-Glutamate (R02619, EC 2.6.1.1). Catalysed by aspartate aminotransferase: HYS26_02520.
- L-Cysteine <=> Mercaptopyruvate. L-Cysteine + 2-Oxoglutarate <=> Mercaptopyruvate + Glutamate (R00896, EC 2.6.1.1). Catalysed by aspartate aminotransferase: HYS26_02520.
- L-Cysteate <=> 3-Sulfopyruvate. L-Cysteate + 2-Oxoglutarate <=> 3-Sulfopyruvate + L-Glutamate (R02433, EC 2.6.1.1). Catalysed by aspartate aminotransferase: HYS26_02520.

Name of this pathway: Cysteine and methionine metabolism - Candidatus Kaiserbacteria bacterium NC_groundwater_79_Ag_B-0.1um_58_26
KEGG pathway kbn00270
Class: Metabolism > Amino acid metabolism
